Pathway: Fatty acid biosynthesis - Dermatophilus congolensis
KEGG pathway dco00061
Organism: Dermatophilus congolensis (Prokaryotes > Bacteria > Actinomycetota > Dermatophilus)
Projected from a reference pathway through KEGG orthologs, so not all of it need apply to this organism.
Class: Metabolism > Lipid metabolism

[Fatty acid biosynthesis, initiation (module M00082, complete in this genome)]
1. Acetyl-CoA <=> Malonyl-CoA. ATP + Acetyl-CoA + HCO3- <=> ADP + Orthophosphate + Malonyl-CoA (R00742, EC 6.4.1.2). Catalysed by acetyl-CoA/propionyl-CoA/long-chain acyl-CoA carboxylase, biotin carboxylase, biotin carboxyl carrier protein: cfiB_1 (SAMEA4475696_0772); acetyl-CoA/propionyl-CoA carboxylase carboxyl transferase subunit: accD5_2 (SAMEA4475696_1549).
2. Malonyl-CoA => Malonyl-[acyl-carrier protein]. Malonyl-CoA + Acyl-carrier protein <=> CoA + Malonyl-[acyl-carrier protein] (R01626, EC 2.3.1.39). Catalysed by [acyl-carrier-protein] S-malonyltransferase: fabD (SAMEA4475696_1553).
3. From the substrate of step 1: Acetyl-CoA => Acetyl-[acyl-carrier protein]. Reaction R01624. No gene is listed for this step.
4. Acetyl-[acyl-carrier protein] + Malonyl-[acyl-carrier protein] => Acetoacetyl-[acp]. Acetyl-[acyl-carrier protein] + Malonyl-[acyl-carrier protein] <=> Acetoacetyl-[acp] + CO2 + Acyl-carrier protein (R04355, EC 2.3.1.179). Catalysed by 3-oxoacyl-[acyl-carrier-protein] synthase II: kasB (SAMEA4475696_1550).
- Alternative to steps 3-4: Acetyl-CoA + Malonyl-[acyl-carrier protein] => Acetoacetyl-[acp]. Acetyl-CoA + Malonyl-[acyl-carrier protein] <=> Acetoacetyl-[acp] + CoA + CO2 (R10707, EC 2.3.1.180). Catalysed by 3-oxoacyl-[acyl-carrier-protein] synthase III: fabH_2 (SAMEA4475696_1552).

[Further reactions]
- Butyryl-[acp] + Malonyl-[acyl-carrier protein] => 3-Oxohexanoyl-[acp]. Butyryl-[acp] + Malonyl-[acyl-carrier protein] <=> 3-Oxohexanoyl-[acp] + CO2 + Acyl-carrier protein (R04952, EC 2.3.1.179). Catalysed by 3-oxoacyl-[acyl-carrier-protein] synthase II: kasB.
- Hexanoyl-[acp] + Malonyl-[acyl-carrier protein] => 3-Oxooctanoyl-[acp]. Hexanoyl-[acp] + Malonyl-[acyl-carrier protein] <=> 3-Oxooctanoyl-[acp] + CO2 + Acyl-carrier protein (R04957, EC 2.3.1.179). Catalysed by 3-oxoacyl-[acyl-carrier-protein] synthase II: kasB.
- Octanoyl-[acp] + Malonyl-[acyl-carrier protein] => 3-Oxodecanoyl-[acp]. Octanoyl-[acp] + Malonyl-[acyl-carrier protein] <=> 3-Oxodecanoyl-[acp] + CO2 + Acyl-carrier protein (R04960, EC 2.3.1.179). Catalysed by 3-oxoacyl-[acyl-carrier-protein] synthase II: kasB.
- Decanoyl-[acp] + Malonyl-[acyl-carrier protein] => 3-Oxododecanoyl-[acp]. Decanoyl-[acp] + Malonyl-[acyl-carrier protein] <=> 3-Oxododecanoyl-[acp] + CO2 + Acyl-carrier protein (R04963, EC 2.3.1.179). Catalysed by 3-oxoacyl-[acyl-carrier-protein] synthase II: kasB.
- Dodecanoyl-[acyl-carrier protein] + Malonyl-[acyl-carrier protein] => 3-Oxotetradecanoyl-[acp]. Dodecanoyl-[acyl-carrier protein] + Malonyl-[acyl-carrier protein] <=> 3-Oxotetradecanoyl-[acp] + CO2 + Acyl-carrier protein (R04726, EC 2.3.1.179). Catalysed by 3-oxoacyl-[acyl-carrier-protein] synthase II: kasB.
- Tetradecanoyl-[acp] + Malonyl-[acyl-carrier protein] => 3-Oxohexadecanoyl-[acp]. Tetradecanoyl-[acp] + Malonyl-[acyl-carrier protein] <=> 3-Oxohexadecanoyl-[acp] + CO2 + Acyl-carrier protein (R04968, EC 2.3.1.179). Catalysed by 3-oxoacyl-[acyl-carrier-protein] synthase II: kasB.
- Hexadecanoic acid => Palmitoyl-CoA. ATP + Hexadecanoic acid + CoA <=> AMP + Palmitoyl-CoA + Diphosphate (R01280, EC 6.2.1.3). Catalysed by long-chain-fatty-acid---CoA ligase: fadD_1 (SAMEA4475696_0466), fadD_2 (SAMEA4475696_1519), SAMEA4475696_1906.
- Acyl-[acyl-carrier protein] + Malonyl-[acyl-carrier protein] => 3-Oxoacyl-[acyl-carrier protein]. Acyl-[acyl-carrier protein] + Malonyl-[acyl-carrier protein] <=> 3-Oxoacyl-[acyl-carrier protein] + CO2 + Acyl-carrier protein (R02768, EC 2.3.1.179). Catalysed by 3-oxoacyl-[acyl-carrier-protein] synthase II: kasB.
- Hexadecanoyl-[acp] + Malonyl-[acyl-carrier protein] => 3-Oxostearoyl-[acp]. Hexadecanoyl-[acp] + Malonyl-[acyl-carrier protein] <=> 3-Oxostearoyl-[acp] + Acyl-carrier protein + CO2 (R07762, EC 2.3.1.179). Catalysed by 3-oxoacyl-[acyl-carrier-protein] synthase II: kasB.
- Long-chain fatty acid => Long-chain acyl-CoA. ATP + Long-chain fatty acid + CoA <=> AMP + Diphosphate + Long-chain acyl-CoA (R00390, EC 6.2.1.3). Catalysed by long-chain-fatty-acid---CoA ligase: fadD_1, fadD_2, SAMEA4475696_1906.

[Other genes on the map]
- acpP (SAMEA4475696_1551): Acyl carrier protein [K02078]

[Modules complete in this genome]
- beta-Oxidation, acyl-CoA synthesis (M00086)
- Fatty acid biosynthesis, initiation (M00082)
